Organism: Aspergillus calidoustus. Proteins placed by automatic annotation (unreviewed entries).

Sub-pathway: CDP-diacylglycerol from sn-glycerol 3-phosphate
Step 3 of 3: phosphatidate cytidylyltransferase (EC 2.7.7.41). Genes: ASPCAL08058 (A0A0U5GTI7)
  a 1,2-diacyl-sn-glycero-3-phosphate + CTP + H(+) = a CDP-1,2-diacyl-sn-glycerol + diphosphate [RHEA:16229]

Not placed at a step:
Other members. Genes: ASPCAL12711 (A0A0U5GFS5)

Pathway: CDP-diacylglycerol biosynthesis (phospholipid metabolism) in Aspergillus calidoustus.
